# Phvul.010G114800 targets

Organism: Phaseolus vulgaris
Source: PlantRegMap
Method: promoter scan with the factor's binding motif, no further support

Genes with the motif in their promoter (352):
Phvul.002G056900, Phvul.003G276400, Phvul.011G138900, Phvul.009G017400, Phvul.001G044500, Phvul.005G025500, Phvul.001G053000, Phvul.004G072500, Phvul.007G060000, Phvul.007G020800, Phvul.006G086800, Phvul.001G164700, Phvul.003G133700, Phvul.009G003300, Phvul.002G196300, Phvul.003G031500, Phvul.006G193100, Phvul.003G047400, Phvul.005G166300, Phvul.007G116900, Phvul.001G132600, Phvul.002G087300, Phvul.001G263900, Phvul.008G146500, Phvul.009G073400,
Phvul.002G245300, Phvul.010G007600, Phvul.009G137800, Phvul.001G248200, Phvul.006G127500, Phvul.001G268300, Phvul.003G202900, Phvul.011G164200, Phvul.006G188400, Phvul.001G053900, Phvul.002G287100, Phvul.010G118000, Phvul.004G014800, Phvul.006G160000, Phvul.003G005900, Phvul.004G072000, Phvul.011G114500, Phvul.004G143500, Phvul.007G268000, Phvul.002G115300, Phvul.005G120300, Phvul.003G088500, Phvul.004G085300, Phvul.011G167700, Phvul.006G188200,
Phvul.009G178800, Phvul.002G163500, Phvul.009G131000, Phvul.009G254200, Phvul.007G217000, Phvul.010G110200, Phvul.010G021300, Phvul.001G080300, Phvul.003G114400, Phvul.010G021200, Phvul.007G023000, Phvul.007G148200, Phvul.011G052000, Phvul.001G172300, Phvul.002G168500, Phvul.002G263300, Phvul.008G162400, Phvul.010G005200, Phvul.011G127100, Phvul.007G173300, Phvul.009G084400, Phvul.005G080600, Phvul.006G079100, Phvul.005G174600, Phvul.008G213900,
Phvul.010G043300, Phvul.009G131900, Phvul.001G050500, Phvul.005G112200, Phvul.005G172300, Phvul.002G096500, Phvul.009G258200, Phvul.003G207000, Phvul.007G013100, Phvul.004G166500, Phvul.002G099600, Phvul.005G069800, Phvul.005G008200, Phvul.001G024700, Phvul.006G171000, Phvul.009G221800, Phvul.004G089400, Phvul.001G077800, Phvul.006G063700, Phvul.002G158200, Phvul.007G087700, Phvul.006G008800, Phvul.002G235600, Phvul.001G218200, Phvul.007G059700,
Phvul.008G090700, Phvul.011G117100, Phvul.011G152800, Phvul.003G212700, Phvul.009G222600, Phvul.003G152200, Phvul.002G001300, Phvul.001G093300, Phvul.002G124000, Phvul.003G165900, Phvul.007G088800, Phvul.002G087800, Phvul.010G050500, Phvul.003G149200, Phvul.003G076800, Phvul.008G024800, Phvul.001G205500, Phvul.002G161800, Phvul.003G107400, Phvul.003G287400, Phvul.001G053700, Phvul.010G104800, Phvul.003G089800, Phvul.002G237900, Phvul.008G178000,
Phvul.010G157900, Phvul.009G020500, Phvul.003G210000, Phvul.011G113700, Phvul.006G221900, Phvul.L005700, Phvul.008G015500, Phvul.007G162600, Phvul.001G023400, Phvul.003G130800, Phvul.009G203200, Phvul.007G063500, Phvul.003G079700, Phvul.L008700, Phvul.006G073600, Phvul.009G002400, Phvul.011G002300, Phvul.007G197400, Phvul.001G081000, Phvul.009G006300, Phvul.011G062100, Phvul.004G069500, Phvul.007G139400, Phvul.006G158400, Phvul.001G210200,
Phvul.003G155400, Phvul.005G178500, Phvul.009G246000, Phvul.008G133400, Phvul.006G135000, Phvul.009G203300, Phvul.002G138400, Phvul.001G025300, Phvul.002G242800, Phvul.003G292400, Phvul.009G015000, Phvul.002G033200, Phvul.007G210900, Phvul.010G033500, Phvul.002G044000, Phvul.001G071000, Phvul.010G090400, Phvul.009G194500, Phvul.007G065300, Phvul.010G098200, Phvul.009G118300, Phvul.006G180100, Phvul.001G001300, Phvul.001G098600, Phvul.011G163200,
Phvul.011G025600, Phvul.009G258300, Phvul.005G056200, Phvul.010G000600, Phvul.005G124500, Phvul.003G222400, Phvul.001G142000, Phvul.002G051000, Phvul.007G096600, Phvul.003G202000, Phvul.005G158700, Phvul.006G211300, Phvul.010G111700, Phvul.009G199000, Phvul.007G262500, Phvul.002G067700, Phvul.008G133200, Phvul.003G118400, Phvul.008G209700, Phvul.003G191300, Phvul.005G072300, Phvul.003G249300, Phvul.011G158400, Phvul.006G074100, Phvul.011G139000,
Phvul.003G297100, Phvul.006G019400, Phvul.011G071600, Phvul.001G262200, Phvul.003G078800, Phvul.003G267700, Phvul.008G173400, Phvul.008G114600, Phvul.005G033200, Phvul.011G129900, Phvul.009G207300, Phvul.007G215900, Phvul.008G282500, Phvul.011G100300, Phvul.009G014400, Phvul.003G037500, Phvul.010G101500, Phvul.009G168000, Phvul.008G155600, Phvul.006G221800, Phvul.003G081400, Phvul.006G168200, Phvul.009G164100, Phvul.002G217200, Phvul.010G069100,
Phvul.001G192000, Phvul.009G139900, Phvul.002G269000, Phvul.008G156100, Phvul.007G118500, Phvul.001G218100, Phvul.004G092800, Phvul.011G164300, Phvul.006G001900, Phvul.007G122400, Phvul.004G069600, Phvul.006G200200, Phvul.003G135200, Phvul.002G263700, Phvul.002G199300, Phvul.008G031700, Phvul.010G095400, Phvul.011G100400, Phvul.002G278700, Phvul.002G302700, Phvul.008G046900, Phvul.011G111600, Phvul.001G194800, Phvul.007G228200, Phvul.001G236500,
Phvul.007G219100, Phvul.007G220400, Phvul.004G144700, Phvul.005G133000, Phvul.010G043200, Phvul.011G090100, Phvul.005G151400, Phvul.003G175800, Phvul.006G160800, Phvul.007G125700, Phvul.008G284200, Phvul.011G159200, Phvul.001G189500, Phvul.003G044900, Phvul.L005400, Phvul.010G043100, Phvul.010G130500, Phvul.004G058800, Phvul.009G021700, Phvul.006G021700, Phvul.003G006000, Phvul.003G214400, Phvul.007G219000, Phvul.001G204500, Phvul.002G044500,
Phvul.011G048400, Phvul.002G302800, Phvul.004G138500, Phvul.008G115300, Phvul.002G230300, Phvul.009G061200, Phvul.001G140900, Phvul.003G222800, Phvul.005G157200, Phvul.005G035600, Phvul.010G101800, Phvul.010G129700, Phvul.001G008300, Phvul.009G031500, Phvul.011G056800, Phvul.003G196900, Phvul.008G238200, Phvul.007G076000, Phvul.007G101200, Phvul.008G162200, Phvul.010G124700, Phvul.004G068900, Phvul.010G079000, Phvul.008G193600, Phvul.007G242400,
Phvul.002G319500, Phvul.008G173800, Phvul.006G043300, Phvul.009G204300, Phvul.001G114400, Phvul.005G012100, Phvul.003G290000, Phvul.003G282900, Phvul.005G115100, Phvul.007G220600, Phvul.001G232700, Phvul.009G092400, Phvul.001G167600, Phvul.010G149300, Phvul.001G107500, Phvul.008G270500, Phvul.006G017900, Phvul.007G160500, Phvul.007G014400, Phvul.004G062600, Phvul.010G058100, Phvul.006G019500, Phvul.003G233300, Phvul.001G010400, Phvul.008G128700,
Phvul.002G008700, Phvul.009G226200, Phvul.008G230200, Phvul.006G045100, Phvul.005G122700, Phvul.002G056400, Phvul.002G066500, Phvul.009G091900, Phvul.006G129700, Phvul.007G077400, Phvul.003G179000, Phvul.001G207100, Phvul.009G195700, Phvul.008G228100, Phvul.003G123800, Phvul.002G085200, Phvul.006G078900, Phvul.002G303800, Phvul.010G050800, Phvul.006G071600, Phvul.004G129600, Phvul.003G122900, Phvul.004G123100, Phvul.001G171400, Phvul.003G168700,
Phvul.004G035500, Phvul.006G089300
